EMBL GEMs Desulfococcus multivorans DSM 2059: Membrane Lipid Metabolism
Organism: Desulfococcus multivorans DSM 2059
49 reactions and 27 genes.
The model file names no subsystems; reactions are grouped by the subsystem or pathway that their identifiers have in BiGG, VMH, KEGG or MetaCyc, so a group may be only a fragment of its pathway.

reaction | equation | compartment | EC | gene rule | PMID
Acyl-CoA dehydrogenase (butanoyl-CoA) | Butanoyl-CoA + FAD <=> Crotonoyl-CoA + FADH2 | cytosol | 1.3.99.3 | WP_020876258.1 or WP_020876270.1 or WP_020876271.1 or WP_020877086.1 or WP_020877219.1 | -
3-hydroxyacyl-CoA dehydratase (3-hydroxybutanoyl-CoA) | (S)-3-Hydroxybutanoyl-CoA <=> Crotonoyl-CoA + H2O | cytosol | 4.2.1.55 | WP_020875079.1 or WP_020875109.1 or WP_020875289.1 or WP_020875290.1 or WP_020878223.1 or WP_020878748.1 or WP_070962314.1 | -
Acyl-CoA dehydrogenase (hexanoyl-CoA) | FAD + Hexanoyl-CoA (n-C6:0CoA) <=> FADH2 + Trans-Hex-2-enoyl-CoA | cytosol | 1.3.99.3 | WP_020876258.1 or WP_020876270.1 or WP_020876271.1 or WP_020877086.1 or WP_020877219.1 | -
3-hydroxyacyl-CoA dehydratase (3-hydroxyhexanoyl-CoA) | (S)-3-Hydroxyhexanoyl-CoA <=> H2O + Trans-Hex-2-enoyl-CoA | cytosol | 4.2.1.74 | WP_020875079.1 or WP_020875109.1 or WP_020875289.1 or WP_020875290.1 or WP_020878000.1 or WP_020878223.1 or WP_020878748.1 or WP_070962314.1 | -
Acyl-CoA dehydrogenase (octanoyl-CoA) | FAD + Octanoyl-CoA (n-C8:0CoA) <=> FADH2 + Trans-Oct-2-enoyl-CoA | cytosol | 1.3.99.3 | WP_020876258.1 or WP_020876270.1 or WP_020876271.1 or WP_020877086.1 or WP_020877219.1 | -
3-hydroxyacyl-CoA dehydratase (3-hydroxyoctanoyl-CoA) | (S)-3-Hydroxyoctanoyl-CoA <=> H2O + Trans-Oct-2-enoyl-CoA | cytosol | 4.2.1.74 | WP_020875079.1 or WP_020875109.1 or WP_020875289.1 or WP_020875290.1 or WP_020878000.1 or WP_020878223.1 or WP_020878748.1 or WP_070962314.1 | -
Acyl-CoA dehydrogenase (dodecanoyl-CoA) | Dodecanoyl-CoA (n-C12:0CoA) + FAD => Trans-Dodec-2-enoyl-CoA + FADH2 | cytosol | 1.3.99.3 | WP_020876258.1 or WP_020876270.1 or WP_020876271.1 or WP_020877086.1 or WP_020877219.1 | -
3-hydroxyacyl-CoA dehydratase (3-hydroxydodecanoyl-CoA) | (S)-3-Hydroxydodecanoyl-CoA <=> Trans-Dodec-2-enoyl-CoA + H2O | cytosol | 4.2.1.74 | WP_020875079.1 or WP_020875109.1 or WP_020875289.1 or WP_020875290.1 or WP_020878223.1 or WP_020878748.1 or WP_070962314.1 | -
Acyl-CoA dehydrogenase (tetradecanoyl-CoA) | FAD + Tetradecanoyl-CoA (n-C14:0CoA) <=> FADH2 + Trans-Tetradec-2-enoyl-CoA | cytosol | 1.3.99.3 | WP_020876258.1 or WP_020876270.1 or WP_020876271.1 or WP_020877086.1 or WP_020877219.1 | -
3-cis-2-trans-enoyl-CoA isomerase | Tetradecenoyl-CoA (n-C14:1CoA) <=> Trans-Tetradec-2-enoyl-CoA | cytosol | 5.3.3.8 | WP_020875079.1 or WP_020875109.1 or WP_020875289.1 or WP_020875290.1 or WP_020878748.1 | -
3-hydroxyacyl-CoA dehydratase (3-hydroxytetradecanoyl-CoA) | (S)-3-Hydroxytetradecanoyl-CoA <=> H2O + Trans-Tetradec-2-enoyl-CoA | cytosol | 4.2.1.74 | WP_020875079.1 or WP_020875109.1 or WP_020875289.1 or WP_020875290.1 or WP_020878000.1 or WP_020878223.1 or WP_020878748.1 or WP_070962314.1 | -
Acyl-CoA dehydrogenase (octadecanoyl-CoA) | FAD + Stearoyl-CoA (n-C18:0CoA) <=> FADH2 + Trans-Octadec-2-enoyl-CoA | cytosol | - | WP_020876258.1 or WP_020876270.1 or WP_020876271.1 or WP_020877086.1 or WP_020877219.1 | -
3-cis-2-trans-enoyl-CoA isomerase | Octadecenoyl-CoA (n-C18:1CoA) <=> Trans-Octadec-2-enoyl-CoA | cytosol | 5.3.3.8 | WP_020875079.1 or WP_020875109.1 or WP_020875289.1 or WP_020875290.1 or WP_020878748.1 | -
3-hydroxyacyl-CoA dehydratase (3-hydroxyoctadecanoyl-CoA) | (S)-3-Hydroxyoctadecanoyl-CoA <=> H2O + Trans-Octadec-2-enoyl-CoA | cytosol | 4.2.1.134 | WP_020875079.1 or WP_020875109.1 or WP_020875289.1 or WP_020875290.1 or WP_020878748.1 or WP_070962314.1 | -
3-cis-2-trans-enoyl-CoA isomerase | Hexadecenoyl-CoA (n-C16:1CoA) <=> Trans-Hexadec-2-enoyl-CoA | cytosol | 5.3.3.8 | WP_020875079.1 or WP_020875109.1 or WP_020875289.1 or WP_020875290.1 or WP_020878748.1 | -
Acyl-CoA dehydrogenase (hexadecanoyl-CoA) | FAD + Palmitoyl-CoA (n-C16:0CoA) <=> FADH2 + Trans-Hexadec-2-enoyl-CoA | cytosol | 1.3.99.3 | WP_020876258.1 or WP_020876270.1 or WP_020876271.1 or WP_020877086.1 or WP_020877219.1 | -
3-hydroxyacyl-CoA dehydratase (3-hydroxyhexadecanoyl-CoA) | (S)-3-Hydroxyhexadecanoyl-CoA <=> H2O + Trans-Hexadec-2-enoyl-CoA | cytosol | 4.2.1.74 | WP_020875079.1 or WP_020875109.1 or WP_020875289.1 or WP_020875290.1 or WP_020878000.1 or WP_020878223.1 or WP_020878748.1 or WP_070962314.1 | -
Acetyl-CoA C-acetyltransferase | 2 Acetyl-CoA <=> Acetoacetyl-CoA + CoA | cytosol | 2.3.1.9 | WP_020875287.1 or WP_020877083.1 or WP_020877220.1 or WP_020877632.1 | -
3-hydroxyacyl-CoA dehydrogenase (acetoacetyl-CoA) | Acetoacetyl-CoA + H+ + NADH <=> (S)-3-Hydroxybutanoyl-CoA + NAD+ | cytosol | 1.1.1.35 | WP_020875241.1 or WP_020877084.1 or WP_020878748.1 or WP_040415271.1 or WP_070962314.1 | -
3-hydroxyacyl-CoA dehydrogenase (acetoacetyl-CoA) | (S)-3-Hydroxybutanoyl-CoA + NAD+ => Acetoacetyl-CoA + H+ + NADH | cytosol | 1.1.1.35 | WP_020878748.1 or WP_070962314.1 | -
Acetyl-CoA C-acyltransferase (butanoyl-CoA) (r) | Acetyl-CoA + Butanoyl-CoA <=> 3-Oxohexanoyl-CoA + CoA | cytosol | 2.3.1.9 | WP_020876850.1 or WP_020877083.1 or WP_020877632.1 | -
3-hydroxyacyl-CoA dehydrogenase (3-oxohexanoyl-CoA) | 3-Oxohexanoyl-CoA + H+ + NADH <=> (S)-3-Hydroxyhexanoyl-CoA + NAD+ | cytosol | 1.1.1.35 | WP_020875241.1 or WP_020876851.1 or WP_020877084.1 or WP_020878748.1 or WP_040415271.1 or WP_070962314.1 | -
3-hydroxyacyl-CoA dehydrogenase (3-oxohexanoyl-CoA) | (S)-3-Hydroxyhexanoyl-CoA + NAD+ => 3-Oxohexanoyl-CoA + H+ + NADH | cytosol | 1.1.1.35 | WP_020878748.1 or WP_070962314.1 | -
Acetyl-CoA C-acyltransferase (hexanoyl-CoA) (r) | Acetyl-CoA + Hexanoyl-CoA (n-C6:0CoA) <=> 3-Oxooctanoyl-CoA + CoA | cytosol | 2.3.1.9 | WP_020876850.1 or WP_020877632.1 | -
3-hydroxyacyl-CoA dehydrogenase (3-oxooctanoyl-CoA) | 3-Oxooctanoyl-CoA + H+ + NADH <=> (S)-3-Hydroxyoctanoyl-CoA + NAD+ | cytosol | 1.1.1.35 | WP_020875241.1 or WP_020876851.1 or WP_020877084.1 or WP_020878748.1 or WP_040415271.1 or WP_070962314.1 | -
3-hydroxyacyl-CoA dehydrogenase (3-oxooctanoyl-CoA) | (S)-3-Hydroxyoctanoyl-CoA + NAD+ => 3-Oxooctanoyl-CoA + H+ + NADH | cytosol | 1.1.1.35 | WP_020878748.1 or WP_070962314.1 | -
Acetyl-CoA C-acyltransferase (octanoyl-CoA) (r) | Acetyl-CoA + Octanoyl-CoA (n-C8:0CoA) <=> 3-Oxodecanoyl-CoA + CoA | cytosol | 2.3.1.9 | WP_020876850.1 or WP_020877632.1 | -
3-hydroxyacyl-CoA dehydrogenase (3-oxodecanoyl-CoA) | 3-Oxodecanoyl-CoA + H+ + NADH <=> (S)-3-Hydroxydecanoyl-CoA + NAD+ | cytosol | 1.1.1.35 | WP_020875241.1 or WP_020876851.1 or WP_020877084.1 or WP_020878748.1 or WP_040415271.1 or WP_070962314.1 | -
3-hydroxyacyl-CoA dehydratase (3-hydroxydecanoyl-CoA) | (S)-3-Hydroxydecanoyl-CoA <=> Trans-Dec-2-enoyl-CoA + H2O | cytosol | 4.2.1.74 | WP_020875079.1 or WP_020875109.1 or WP_020875289.1 or WP_020875290.1 or WP_020878000.1 or WP_020878223.1 or WP_020878748.1 or WP_070962314.1 | -
Acyl-CoA dehydrogenase (decanoyl-CoA) | Decanoyl-CoA (n-C10:0CoA) + FAD <=> Trans-Dec-2-enoyl-CoA + FADH2 | cytosol | 1.3.99.3 | WP_020876258.1 or WP_020876270.1 or WP_020876271.1 or WP_020877086.1 or WP_020877219.1 | -
3-hydroxyacyl-CoA dehydrogenase (3-oxodecanoyl-CoA) | (S)-3-Hydroxydecanoyl-CoA + NAD+ => 3-Oxodecanoyl-CoA + H+ + NADH | cytosol | 1.1.1.35 | WP_020878748.1 or WP_070962314.1 | -
Acetyl-CoA C-acyltransferase (decanoyl-CoA) (r) | 3-Oxododecanoyl-CoA + CoA => Acetyl-CoA + Decanoyl-CoA (n-C10:0CoA) | cytosol | 2.3.1.9 | WP_020877632.1 | -
Acetyl-CoA C-acyltransferase (dodecanoyl-CoA) (r) | Acetyl-CoA + Dodecanoyl-CoA (n-C12:0CoA) <=> 3-Oxotetradecanoyl-CoA + CoA | cytosol | 2.3.1.9 | WP_020877632.1 | -
3-hydroxyacyl-CoA dehydrogenase (3-oxotetradecanoyl-CoA) | 3-Oxotetradecanoyl-CoA + H+ + NADH <=> (S)-3-Hydroxytetradecanoyl-CoA + NAD+ | cytosol | 1.1.1.35 | WP_020875241.1 or WP_020876851.1 or WP_020877084.1 or WP_020878748.1 or WP_040415271.1 or WP_070962314.1 | -
3-hydroxyacyl-CoA dehydrogenase (3-oxotetradecanoyl-CoA) | (S)-3-Hydroxytetradecanoyl-CoA + NAD+ => 3-Oxotetradecanoyl-CoA + H+ + NADH | cytosol | 1.1.1.35 | WP_020878748.1 or WP_070962314.1 | -
Acetyl-CoA C-acyltransferase (tetradecanoyl-CoA) (r) | Acetyl-CoA + Tetradecanoyl-CoA (n-C14:0CoA) <=> 3-Oxohexadecanoyl-CoA + CoA | cytosol | 2.3.1.9 | WP_020876850.1 or WP_020877632.1 | -
3-hydroxyacyl-CoA dehydrogenase (3-oxohexadecanoyl-CoA) | 3-Oxohexadecanoyl-CoA + H+ + NADH <=> (S)-3-Hydroxyhexadecanoyl-CoA + NAD+ | cytosol | 1.1.1.35 | WP_020875241.1 or WP_020876851.1 or WP_020877084.1 or WP_020878748.1 or WP_040415271.1 or WP_070962314.1 | -
3-hydroxyacyl-CoA dehydrogenase (3-oxohexadecanoyl-CoA) | (S)-3-Hydroxyhexadecanoyl-CoA + NAD+ => 3-Oxohexadecanoyl-CoA + H+ + NADH | cytosol | 1.1.1.35 | WP_020878748.1 or WP_070962314.1 | -
Acetyl-CoA acyltransferase (hexadecanoyl-CoA), (r) | 3-Oxooctadecanoyl-CoA + CoA <=> Acetyl-CoA + Palmitoyl-CoA (n-C16:0CoA) | cytosol | - | WP_020877632.1 | -
Acetyl-CoA carboxylase | Acetyl-CoA + ATP + Bicarbonate => ADP + H+ + Malonyl-CoA + Phosphate | cytosol | 6.4.1.2 | - | -
Malonyl-CoA-ACP transacylase | Acyl carrier protein + Malonyl-CoA <=> CoA + Malonyl-[acyl-carrier protein] | cytosol | 2.3.1.86 | - | -
Beta-ketoacyl-ACP synthase | Acetyl-ACP + H+ + Malonyl-[acyl-carrier protein] => Acyl carrier protein + Acetoacetyl-ACP + CO2 | cytosol | 2.3.1.86 | WP_020875466.1 or WP_040414998.1 | -
Acetyl-CoA ACP transacylase | Acyl carrier protein + Acetyl-CoA <=> Acetyl-ACP + CoA | cytosol | 2.3.1.86 | WP_020875466.1 or WP_020875739.1 or WP_040414998.1 or (WP_020878456.1 and WP_040415002.1) | -
Beta-ketoacyl-ACP synthase (2) | Acetyl-CoA + H+ + Malonyl-[acyl-carrier protein] => Acetoacetyl-ACP + CO2 + CoA | cytosol | 2.3.1.180 | WP_020875466.1 or WP_020878456.1 or WP_040414998.1 | -
Malonyl-ACP decarboxylase | H+ + Malonyl-[acyl-carrier protein] => Acetyl-ACP + CO2 | cytosol | 4.1.1.87 | WP_020875466.1 or WP_040414998.1 | -
3-hydroxyacyl-CoA dehydrogenase (3-oxododecanoyl-CoA) | 3-Oxododecanoyl-CoA + H+ + NADH <=> (S)-3-Hydroxydodecanoyl-CoA + NAD+ | cytosol | 1.1.1.35 | WP_020875241.1 or WP_020876851.1 or WP_020877084.1 or WP_020878748.1 or WP_040415271.1 or WP_070962314.1 | -
3-hydroxyacyl-CoA dehydrogenase (3-oxododecanoyl-CoA) | (S)-3-Hydroxydodecanoyl-CoA + NAD+ => 3-Oxododecanoyl-CoA + H+ + NADH | cytosol | 1.1.1.35 | WP_020878748.1 or WP_070962314.1 | -
3-hydroxyacyl-CoA dehydrogenase (3-oxooctadecanoyl-CoA), peroxisomal | 3-Oxooctadecanoyl-CoA + H+ + NADH <=> (S)-3-Hydroxyoctadecanoyl-CoA + NAD+ | cytosol | 1.1.1.35 | WP_020875241.1 or WP_020877084.1 or WP_020878748.1 or WP_040415271.1 or WP_070962314.1 | -
3-hydroxyacyl-CoA dehydrogenase (3-oxooctadecanoyl-CoA) | (S)-3-Hydroxyoctadecanoyl-CoA + NAD+ => 3-Oxooctadecanoyl-CoA + H+ + NADH | cytosol | 1.1.1.35 | WP_020878748.1 or WP_070962314.1 | -

Genes: WP_020875287.1, WP_020877083.1, WP_020877220.1, WP_020877632.1, WP_020876850.1, WP_020876258.1, WP_020876270.1, WP_020876271.1, WP_020877086.1, WP_020877219.1, WP_020875466.1, WP_020875739.1, WP_040414998.1, WP_020878456.1, WP_040415002.1, WP_020875079.1, WP_020875109.1, WP_020875289.1, WP_020875290.1, WP_020878748.1, WP_020878223.1, WP_070962314.1, WP_020878000.1, WP_020875241.1, WP_020877084.1, WP_040415271.1, WP_020876851.1